Inositol phosphate metabolism - Streptococcus mitis
KEGG pathway smb00562
Organism: Streptococcus mitis (Prokaryotes > Bacteria > Bacilli > Streptococcus)
Projected from a reference pathway through KEGG orthologs, so not all of it need apply to this organism.
Class: Metabolism > Carbohydrate metabolism

Reactions
1D-myo-Inositol 3-phosphate => myo-Inositol. 1D-myo-Inositol 3-phosphate + H2O <=> myo-Inositol + Orthophosphate (R01187, EC 3.1.3.25). Catalysed by myo-inositol-1(or 4)-monophosphatase: smi_0730.
Inositol 1-phosphate => myo-Inositol. Inositol 1-phosphate + H2O <=> myo-Inositol + Orthophosphate (R01185, EC 3.1.3.25). Catalysed by myo-inositol-1(or 4)-monophosphatase: smi_0730.
Glycerone phosphate => D-Glyceraldehyde 3-phosphate. D-Glyceraldehyde 3-phosphate <=> Glycerone phosphate (R01015, EC 5.3.1.1). Catalysed by triosephosphate isomerase (TIM): smi_1564.
myo-Inositol 4-phosphate => myo-Inositol. myo-Inositol 4-phosphate + H2O <=> myo-Inositol + Orthophosphate (R01186, EC 3.1.3.25). Catalysed by myo-inositol-1(or 4)-monophosphatase: smi_0730.
